Organism: Salvia bowleyana
Source: MapMan bin assignment (PLAZA 5.0)

Genes assigned to this bin (1):
- SalBow1G2916

MapMan bin: Vesicle trafficking > exocytic trafficking > exocytosis regulation > Exocyst-associated SCD complex > component SCD1
Identifier: 22.5.2.1.1
Parent bin: Vesicle trafficking > exocytic trafficking > exocytosis regulation > Exocyst-associated SCD complex
